D-ribose degradation in Tessaracoccus antarcticus

Class: Carbohydrate metabolism. Proteins placed by automatic annotation (unreviewed entries).

Sub-pathway: D-ribose 5-phosphate from beta-D-ribopyranose
Step 2 of 2: ribokinase (EC 2.7.1.15). Genes: rbsK (EAX62_00855, A0A3M0G8F9)
  D-ribose + ATP = D-ribose 5-phosphate + ADP + H(+) [RHEA:13697]
